(S)-allantoin degradation in Paraburkholderia largidicola

Class: Nitrogen metabolism. Proteins placed by automatic annotation (unreviewed entries).

Sub-pathway: (S)-ureidoglycolate from allantoate (aminidohydrolase route)
Step 1 of 1: allantoicase (EC 3.5.3.4). Genes: alc1 (PPGU16_13150, A0A7I8BIH2), alc2 (PPGU16_27380, A0A7I8BN88)
  allantoate + H2O = (S)-ureidoglycolate + urea [RHEA:11016]

Not placed at a step:
Member: ureidoglycolate lyase (EC 4.3.2.3). Genes: allA_1 (PPGU16_13160, A0A7I8BIQ5), allA_2 (PPGU16_27370, A0A7I8BNI1)
  (S)-ureidoglycolate = urea + glyoxylate [RHEA:11304]
